Cellular respiration > glycolysis > cytosolic glycolysis > phosphofructokinase activities
Secale cereale, MapMan bin assignment (PLAZA 5.0)

Identifier: 2.1.1.1
Parent bin: Cellular respiration > glycolysis > cytosolic glycolysis
Child terms with annotated genes: Cellular respiration > glycolysis > cytosolic glycolysis > phosphofructokinase activities > ATP-dependent phosphofructokinase (5); Cellular respiration > glycolysis > cytosolic glycolysis > phosphofructokinase activities > pyrophosphate-dependent phosphofructokinase (8)

Cellular respiration > glycolysis > cytosolic glycolysis > phosphofructokinase activities > ATP-dependent phosphofructokinase (5):
GWHGASIY004747 GWHGASIY013651 GWHGASIY013653 GWHGASIY015847 GWHGASIY021732

Cellular respiration > glycolysis > cytosolic glycolysis > phosphofructokinase activities > pyrophosphate-dependent phosphofructokinase (8):
GWHGASIY032440, GWHGASIY020366, GWHGASIY020376, GWHGASIY024731, GWHGASIY032443, GWHGASIY020751, GWHGASIY043632, GWHGASIY021131
